Pathway: Teichoic acid biosynthesis - Corynebacterium striatum
KEGG pathway cstr00552
Organism: Corynebacterium striatum (Prokaryotes > Bacteria > Actinomycetota > Corynebacterium)
Projected from a reference pathway through KEGG orthologs, so not all of it need apply to this organism.
Class: Metabolism > Glycan biosynthesis and metabolism

Teichoic acids (TAs) are a class of cell surface glycopolymers found in the cell wall of Gram-positive bacteria. They are anionic polymers consisting of glycerol phosphate (GroP) or ribitol phosphate (RboP) repeat units linked by phosphodiester bonds. There are two types of teichoic acids: wall teichoic acid (WTA), which is attached to peptidoglycan by a disaccharide linkage unit, and lipoteichoic acid (LTA), which is attached to the plasma membrane by the Glc-DAG anchor. The repat units of both WTA and LTA may further be modified by glycosyl residues and/or D-alanine esters, generating structural variations.

Reactions
- di-trans,poly-cis-Undecaprenyl diphosphate => di-trans,poly-cis-Undecaprenyl phosphate. di-trans,poly-cis-Undecaprenyl diphosphate + H2O <=> di-trans,poly-cis-Undecaprenyl phosphate + Orthophosphate (R05627, EC 3.6.1.27). Catalysed by undecaprenyl-diphosphatase: CBE89_07265.
- UDP-N-acetyl-D-glucosamine + di-trans,poly-cis-Undecaprenyl phosphate => N-Acetyl-alpha-D-glucosaminyl-diphospho-ditrans,octacis-undecaprenol. UDP-N-acetyl-D-glucosamine + di-trans,poly-cis-Undecaprenyl phosphate <=> N-Acetyl-alpha-D-glucosaminyl-diphospho-ditrans,octacis-undecaprenol + UMP (R12859, EC 2.7.8.33). Catalysed by UDP-GlcNAc:undecaprenyl-phosphate/decaprenyl-phosphate GlcNAc-1-phosphate transferase: CBE89_08190.
- (GlcNAc)1 (Gro)2 (ManNAc)1 (Rib-ol)1 (*)1 (P)3 (PP-Und)1 + UDP-N-acetyl-D-glucosamine => beta-O-GlcNAcylated WTA. n UDP-N-acetyl-D-glucosamine + G13173 <=> n UDP + beta-O-GlcNAcylated WTA (R12872, EC 2.4.1.355). Catalysed by poly(ribitol-phosphate) beta-N-acetylglucosaminyltransferase: CBE89_04500.
